Methylglyoxal degradation in Phycomyces blakesleeanus NRRL 1555(-)

Class: Secondary metabolite metabolism. Proteins placed by automatic annotation (unreviewed entries).

Sub-pathway: (R)-lactate from methylglyoxal
Step 1 of 2: lactoylglutathione lyase (EC 4.4.1.5). Genes: PHYBLDRAFT_184802 (A0A163EMM9)
  (R)-S-lactoylglutathione = methylglyoxal + glutathione [RHEA:19069]
Step 2 of 2: hydroxyacylglutathione hydrolase (EC 3.1.2.6). Genes: PHYBLDRAFT_124639 (A0A162NIP8), PHYBLDRAFT_115435 (A0A163DC70), PHYBLDRAFT_60577 (A0A167P849)
  an S-(2-hydroxyacyl)glutathione + H2O = a 2-hydroxy carboxylate + glutathione + H(+) [RHEA:21864]
